Regulon: Zpz_sc00024.1.g00520.1.sm.mk targets
Species: Zoysia pacifica
Database: PlantRegMap
Method: promoter motif matches that lie in conserved elements or pass the FunTFBS conservation filter

Targets with a functional binding site (FunTFBS) (34):
Zpz_sc00034.1.g00060.1.sm.mk, Zpz_sc04360.1.g00050.1.am.mk, Zpz_sc03049.1.g00030.1.sm.mk, Zpz_sc01626.1.g00030.1.sm.mk, Zpz_sc01251.1.g00090.1.am.mk, Zpz_sc00238.1.g00290.1.sm.mkhc, Zpz_sc00039.1.g00040.1.am.mk, Zpz_sc02346.1.g00030.1.am.mk, Zpz_sc02848.1.g00040.1.am.mk, Zpz_sc00633.1.g00120.1.am.mk, Zpz_sc01332.1.g00090.1.am.mk, Zpz_sc00119.1.g00150.1.am.mk, Zpz_sc00528.1.g00130.1.sm.mk, Zpz_sc00225.1.g00170.1.sm.mk, Zpz_sc00020.1.g00750.1.am.mk, Zpz_sc00295.1.g00100.1.am.mkhc, Zpz_sc02191.1.g00140.1.am.mk, Zpz_sc00030.1.g01030.1.sm.mkhc, Zpz_sc00618.1.g00060.1.am.mk, Zpz_sc01229.1.g00170.1.sm.mkhc, Zpz_sc02186.1.g00030.1.sm.mk, Zpz_sc01315.1.g00030.1.am.mk, Zpz_sc00145.1.g00240.1.sm.mkhc, Zpz_sc00039.1.g00590.1.sm.mk, Zpz_sc00034.1.g00050.1.sm.mkhc,
Zpz_sc02662.1.g00020.1.am.mk, Zpz_sc00740.1.g00140.1.sm.mkhc, Zpz_sc02883.1.g00010.1.sm.mkhc, Zpz_sc04879.1.g00010.1.am.mk, Zpz_sc02644.1.g00050.1.sm.mkhc, Zpz_sc00016.1.g01300.1.sm.mk, Zpz_sc02949.1.g00060.1.am.mk, Zpz_sc00001.1.g02150.1.am.mk, Zpz_sc01513.1.g00030.1.am.mk

Targets with a motif in a conserved element (282):
Zpz_sc00001.1.g00690.1.sm.mk, Zpz_sc00004.1.g00690.1.sm.mk, Zpz_sc00004.1.g01440.1.am.mk, Zpz_sc00017.1.g00140.1.sm.mk, Zpz_sc00017.1.g00300.1.sm.mkhc, Zpz_sc00017.1.g00760.1.sm.mk, Zpz_sc00020.1.g00030.1.am.mk, Zpz_sc00020.1.g00040.1.sm.mkhc, Zpz_sc00020.1.g00380.1.am.mk, Zpz_sc00031.1.g00390.1.am.mk, Zpz_sc00033.1.g00480.1.am.mk, Zpz_sc00035.1.g00090.1.am.mk, Zpz_sc00036.1.g00990.1.sm.mkhc, Zpz_sc00037.1.g00270.1.sm.mk, Zpz_sc00039.1.g00400.1.am.mk, Zpz_sc00040.1.g00490.1.am.mk, Zpz_sc00046.1.g00550.1.sm.mkhc, Zpz_sc00047.1.g00180.1.am.mkhc, Zpz_sc00048.1.g00010.1.sm.mk, Zpz_sc00050.1.g00390.1.am.mk, Zpz_sc00052.1.g00210.1.sm.mkhc, Zpz_sc00055.1.g00770.1.am.mk, Zpz_sc00058.1.g00800.1.am.mkhc, Zpz_sc00059.1.g00040.1.sm.mk, Zpz_sc00060.1.g00490.1.am.mk,
Zpz_sc00065.1.g00140.1.sm.mkhc, Zpz_sc00068.1.g00340.1.sm.mk, Zpz_sc00083.1.g00410.1.am.mk, Zpz_sc00084.1.g00430.1.sm.mkhc, Zpz_sc00091.1.g00800.1.am.mk, Zpz_sc00094.1.g00280.1.sm.mk, Zpz_sc00104.1.g00450.1.sm.mk, Zpz_sc00110.1.g00130.1.sm.mkhc, Zpz_sc00113.1.g00150.1.es.mkhc, Zpz_sc00119.1.g00110.1.sm.mkhc, Zpz_sc00121.1.g00130.1.am.mkhc, Zpz_sc00124.1.g00130.1.am.mk, Zpz_sc00140.1.g00090.1.am.mk, Zpz_sc00144.1.g00020.1.am.mk, Zpz_sc00144.1.g00230.1.am.mk, Zpz_sc00149.1.g00380.1.sm.mk, Zpz_sc00150.1.g00390.1.am.mk, Zpz_sc00155.1.g00040.1.am.mk, Zpz_sc00161.1.g00030.1.sm.mkhc, Zpz_sc00192.1.g00290.1.sm.mk, Zpz_sc00194.1.g00100.1.sm.mkhc, Zpz_sc00194.1.g00110.1.am.mk, Zpz_sc00206.1.g00150.1.sm.mk, Zpz_sc00221.1.g00300.1.sm.mkhc, Zpz_sc00223.1.g00050.1.sm.mk,
Zpz_sc00228.1.g00100.1.am.mk, Zpz_sc00238.1.g00540.1.am.mk, Zpz_sc00241.1.g00140.1.sm.mkhc, Zpz_sc00245.1.g00180.1.am.mk, Zpz_sc00260.1.g00150.1.sm.mk, Zpz_sc00274.1.g00440.1.am.mk, Zpz_sc00274.1.g00460.1.am.mk, Zpz_sc00274.1.g00470.1.am.mk, Zpz_sc00276.1.g00010.1.sm.mkhc, Zpz_sc00278.1.g00020.1.es.mkhc, Zpz_sc00286.1.g00360.1.sm.mkhc, Zpz_sc00289.1.g00040.1.sm.mkhc, Zpz_sc00291.1.g00130.1.am.mk, Zpz_sc00301.1.g00330.1.sm.mkhc, Zpz_sc00311.1.g00170.1.sm.mkhc, Zpz_sc00333.1.g00080.1.am.mk, Zpz_sc00336.1.g00170.1.sm.mk, Zpz_sc00339.1.g00050.1.sm.mk, Zpz_sc00349.1.g00120.1.am.mk, Zpz_sc00350.1.g00060.1.am.mk, Zpz_sc00350.1.g00110.1.sm.mk, Zpz_sc00351.1.g00070.1.am.mk, Zpz_sc00357.1.g00260.1.am.mk, Zpz_sc00361.1.g00180.1.sm.mk, Zpz_sc00361.1.g00190.1.sm.mkhc,
Zpz_sc00368.1.g00060.1.am.mk, Zpz_sc00374.1.g00210.1.am.mk, Zpz_sc00379.1.g00260.1.am.mk, Zpz_sc00379.1.g00270.1.am.mk, Zpz_sc00382.1.g00180.1.am.mk, Zpz_sc00382.1.g00190.1.am.mk, Zpz_sc00385.1.g00330.1.am.mk, Zpz_sc00403.1.g00380.1.am.mkhc, Zpz_sc00403.1.g00390.1.am.mk, Zpz_sc00418.1.g00030.1.am.mk, Zpz_sc00431.1.g00130.1.am.mk, Zpz_sc00438.1.g00320.1.sm.mk, Zpz_sc00448.1.g00080.1.sm.mk, Zpz_sc00467.1.g00060.1.am.mk, Zpz_sc00472.1.g00060.1.am.mkhc, Zpz_sc00486.1.g00080.1.es.mkhc, Zpz_sc00486.1.g00090.1.am.mk, Zpz_sc00503.1.g00010.1.am.mk, Zpz_sc00511.1.g00190.1.am.mk, Zpz_sc00521.1.g00150.1.sm.mk, Zpz_sc00530.1.g00170.1.am.mk, Zpz_sc00534.1.g00110.1.am.mk, Zpz_sc00546.1.g00040.1.am.mkhc, Zpz_sc00546.1.g00400.1.sm.mk, Zpz_sc00551.1.g00120.1.sm.mkhc,
Zpz_sc00554.1.g00270.1.am.mk, Zpz_sc00554.1.g00300.1.am.mk, Zpz_sc00555.1.g00020.1.am.mk, Zpz_sc00563.1.g00090.1.am.mk, Zpz_sc00586.1.g00180.1.sm.mkhc, Zpz_sc00586.1.g00310.1.am.mk, Zpz_sc00588.1.g00210.1.es.mkhc, Zpz_sc00615.1.g00160.1.am.mk, Zpz_sc00628.1.g00100.1.sm.mkhc, Zpz_sc00631.1.g00110.1.am.mkhc, Zpz_sc00632.1.g00170.1.am.mk, Zpz_sc00636.1.g00250.1.sm.mkhc, Zpz_sc00649.1.g00070.1.sm.mkhc, Zpz_sc00650.1.g00020.1.am.mk, Zpz_sc00657.1.g00250.1.es.mkhc, Zpz_sc00660.1.g00140.1.sm.mk, Zpz_sc00661.1.g00170.1.am.mk, Zpz_sc00667.1.g00010.1.sm.mk, Zpz_sc00686.1.g00300.1.am.mk, Zpz_sc00700.1.g00290.1.am.mk, Zpz_sc00717.1.g00060.1.sm.mkhc, Zpz_sc00727.1.g00150.1.sm.mk, Zpz_sc00739.1.g00160.1.sm.mk, Zpz_sc00765.1.g00050.1.am.mkhc, Zpz_sc00774.1.g00030.1.am.mkhc,
Zpz_sc00775.1.g00040.1.am.mk, Zpz_sc00784.1.g00070.1.sm.mk, Zpz_sc00793.1.g00020.1.sm.mk, Zpz_sc00797.1.g00180.1.am.mk, Zpz_sc00829.1.g00180.1.am.mk, Zpz_sc00837.1.g00100.1.am.mk, Zpz_sc00838.1.g00330.1.sm.mk, Zpz_sc00844.1.g00160.1.sm.mk, Zpz_sc00854.1.g00210.1.sm.mkhc, Zpz_sc00865.1.g00160.1.am.mk, Zpz_sc00865.1.g00180.1.am.mk, Zpz_sc00889.1.g00290.1.sm.mkhc, Zpz_sc00889.1.g00310.1.sm.mkhc, Zpz_sc00889.1.g00320.1.sm.mk, Zpz_sc00894.1.g00120.1.am.mkhc, Zpz_sc00911.1.g00040.1.am.mk, Zpz_sc00918.1.g00050.1.am.mkhc, Zpz_sc00924.1.g00080.1.am.mkhc, Zpz_sc00929.1.g00180.1.sm.mkhc, Zpz_sc00929.1.g00200.1.am.mk, Zpz_sc00957.1.g00160.1.sm.mk, Zpz_sc00957.1.g00220.1.sm.mk, Zpz_sc00964.1.g00290.1.sm.mkhc, Zpz_sc00964.1.g00300.1.sm.mk, Zpz_sc00966.1.g00240.1.am.mkhc,
Zpz_sc00977.1.g00120.1.sm.mk, Zpz_sc00981.1.g00060.1.am.mk, Zpz_sc00999.1.g00020.1.am.mk, Zpz_sc01011.1.g00040.1.am.mk, Zpz_sc01026.1.g00210.1.sm.mkhc, Zpz_sc01041.1.g00080.1.sm.mk, Zpz_sc01070.1.g00090.1.sm.mk, Zpz_sc01083.1.g00070.1.am.mk, Zpz_sc01083.1.g00080.1.sm.mk, Zpz_sc01088.1.g00240.1.sm.mk, Zpz_sc01094.1.g00070.1.am.mk, Zpz_sc01101.1.g00210.1.sm.mkhc, Zpz_sc01101.1.g00220.1.sm.mk, Zpz_sc01132.1.g00210.1.sm.mk, Zpz_sc01175.1.g00080.1.am.mk, Zpz_sc01176.1.g00100.1.am.mk, Zpz_sc01185.1.g00250.1.sm.mk, Zpz_sc01202.1.g00260.1.am.mk, Zpz_sc01205.1.g00200.1.am.mk, Zpz_sc01205.1.g00210.1.sm.mk, Zpz_sc01207.1.g00060.1.sm.mk, Zpz_sc01216.1.g00020.1.am.mk, Zpz_sc01231.1.g00040.1.am.mk, Zpz_sc01241.1.g00160.1.am.mk, Zpz_sc01241.1.g00170.1.am.mk,
Zpz_sc01264.1.g00130.1.am.mk, Zpz_sc01282.1.g00150.1.sm.mk, Zpz_sc01305.1.g00200.1.am.mk, Zpz_sc01311.1.g00050.1.am.mk, Zpz_sc01326.1.g00050.1.am.mk, Zpz_sc01340.1.g00010.1.am.mk, Zpz_sc01343.1.g00110.1.am.mk, Zpz_sc01354.1.g00070.1.am.mk, Zpz_sc01410.1.g00020.1.am.mk, Zpz_sc01411.1.g00110.1.am.mk, Zpz_sc01417.1.g00120.1.sm.mk, Zpz_sc01417.1.g00130.1.am.mkhc, Zpz_sc01430.1.g00110.1.sm.mkhc, Zpz_sc01431.1.g00110.1.sm.mk, Zpz_sc01442.1.g00040.1.am.mk, Zpz_sc01484.1.g00150.1.sm.mk, Zpz_sc01525.1.g00030.1.am.mkhc, Zpz_sc01526.1.g00100.1.sm.mk, Zpz_sc01548.1.g00050.1.sm.mkhc, Zpz_sc01549.1.g00060.1.am.mk, Zpz_sc01552.1.g00090.1.sm.mk, Zpz_sc01578.1.g00180.1.sm.mk, Zpz_sc01579.1.g00200.1.am.mk, Zpz_sc01587.1.g00050.1.sm.mk, Zpz_sc01608.1.g00180.1.am.mkhc,
Zpz_sc01615.1.g00070.1.am.mk, Zpz_sc01716.1.g00150.1.sm.mk, Zpz_sc01721.1.g00130.1.sm.mk, Zpz_sc01733.1.g00140.1.am.mk, Zpz_sc01766.1.g00030.1.am.mk, Zpz_sc01789.1.g00150.1.sm.mkhc, Zpz_sc01796.1.g00070.1.am.mkhc, Zpz_sc01802.1.g00060.1.sm.mkhc, Zpz_sc01815.1.g00170.1.am.mk, Zpz_sc01827.1.g00130.1.sm.mk, Zpz_sc01845.1.g00050.1.am.mk, Zpz_sc01845.1.g00080.1.sm.mk, Zpz_sc01866.1.g00070.1.am.mk, Zpz_sc01882.1.g00040.1.am.mkhc, Zpz_sc01901.1.g00110.1.sm.mkhc, Zpz_sc01905.1.g00020.1.sm.mkhc, Zpz_sc01973.1.g00090.1.am.mk, Zpz_sc01987.1.g00040.1.sm.mk, Zpz_sc02012.1.g00150.1.sm.mk, Zpz_sc02018.1.g00030.1.am.mk, Zpz_sc02049.1.g00030.1.sm.mk, Zpz_sc02080.1.g00070.1.am.mk, Zpz_sc02091.1.g00070.1.am.mk, Zpz_sc02153.1.g00120.1.sm.mkhc, Zpz_sc02291.1.g00020.1.sm.mkhc,
Zpz_sc02339.1.g00020.1.am.mk, Zpz_sc02346.1.g00020.1.sm.mk, Zpz_sc02349.1.g00130.1.sm.mk, Zpz_sc02361.1.g00060.1.am.mkhc, Zpz_sc02377.1.g00080.1.am.mk, Zpz_sc02389.1.g00030.1.am.mk, Zpz_sc02440.1.g00010.1.sm.mk, Zpz_sc02508.1.g00130.1.am.mkhc, Zpz_sc02515.1.g00010.1.am.mk, Zpz_sc02573.1.g00060.1.sm.mk, Zpz_sc02630.1.g00010.1.sm.mkhc, Zpz_sc02644.1.g00030.1.am.mkhc, Zpz_sc02655.1.g00110.1.sm.mk, Zpz_sc02693.1.g00020.1.am.mk, Zpz_sc02708.1.g00040.1.sm.mk, Zpz_sc02731.1.g00040.1.am.mk, Zpz_sc02758.1.g00030.1.sm.mk, Zpz_sc02857.1.g00050.1.sm.mk, Zpz_sc02871.1.g00040.1.sm.mk, Zpz_sc02902.1.g00030.1.am.mk, Zpz_sc02949.1.g00070.1.am.mk, Zpz_sc02968.1.g00070.1.sm.mkhc, Zpz_sc02968.1.g00080.1.am.mk, Zpz_sc02996.1.g00070.1.am.mkhc, Zpz_sc03050.1.g00030.1.sm.mkhc,
Zpz_sc03072.1.g00080.1.am.mk, Zpz_sc03149.1.g00030.1.sm.mk, Zpz_sc03152.1.g00060.1.am.mk, Zpz_sc03208.1.g00060.1.sm.mk, Zpz_sc03259.1.g00070.1.sm.mkhc, Zpz_sc03273.1.g00050.1.sm.mkhc, Zpz_sc03278.1.g00030.1.am.mk, Zpz_sc03307.1.g00010.1.am.mk, Zpz_sc03319.1.g00030.1.sm.mk, Zpz_sc03424.1.g00050.1.am.mk, Zpz_sc03594.1.g00060.1.am.mk, Zpz_sc03623.1.g00030.1.sm.mk, Zpz_sc03662.1.g00010.1.am.mk, Zpz_sc03750.1.g00040.1.am.mk, Zpz_sc03780.1.g00050.1.am.mk, Zpz_sc03811.1.g00010.1.am.mk, Zpz_sc03892.1.g00010.1.am.mk, Zpz_sc03946.1.g00060.1.sm.mkhc, Zpz_sc04164.1.g00030.1.sm.mk, Zpz_sc04192.1.g00020.1.am.mk, Zpz_sc04192.1.g00030.1.am.mk, Zpz_sc04244.1.g00030.1.am.mk, Zpz_sc04262.1.g00010.1.sm.mk, Zpz_sc04311.1.g00070.1.sm.mkhc, Zpz_sc04401.1.g00030.1.am.mk,
Zpz_sc04453.1.g00010.1.sm.mk, Zpz_sc04476.1.g00020.1.sm.mkhc, Zpz_sc04499.1.g00010.1.am.mk, Zpz_sc04650.1.g00020.1.am.mk, Zpz_sc04650.1.g00030.1.am.mk, Zpz_sc04758.1.g00020.1.sm.mk, Zpz_sc04966.1.g00020.1.am.mk
